One subsystem of phaeogem Laminaria digitata MALE, a genome-scale metabolic model of Laminaria digitata: 6 reactions and 15 genes.

1. ATP:pyridoxal 5'-phosphotransferase
   ATP + pyridoxine → H+ + ADP + pyridoxine 5'-phosphate  (cytosol)
   Genes: (L_digitata_M_contig98618_1_1) or (L_digitata_M_contig29741_1_2) or (L_digitata_M_contig98618_1_1 and L_digitata_M_contig29741_1_2)

2. Pyridoxine 5-phosphate:oxygen oxidoreductase (deaminating)
   dioxygen + pyridoxine 5'-phosphate → hydrogen peroxide + pyridoxal 5'-phosphate  (cytosol)
   Genes: (L_digitata_M_contig9714_1_2) or (L_digitata_M_contig77683_1_1) or (L_digitata_M_contig9771_2_1) or (L_digitata_M_contig9099_1_1) or (L_digitata_M_contig2411_1_1) or (L_digitata_M_contig7969_7_1) or (L_digitata_M_contig9771_2_1 and L_digitata_M_contig77683_1_1 and L_digitata_M_contig9099_1_1) or (L_digitata_M_contig46096_1_1)

3. ATP:pyridoxal 5'-phosphotransferase
   ATP + pyridoxamine → H+ + ADP + pyridoxamine 5'-phosphate  (cytosol)
   Genes: (L_digitata_M_contig98618_1_1) or (L_digitata_M_contig29741_1_2) or (L_digitata_M_contig98618_1_1 and L_digitata_M_contig29741_1_2)

4. Pyridoxamine-5'-phosphate:oxygen oxidoreductase (deaminating)
   dioxygen + H2O + pyridoxamine 5'-phosphate → pyridoxal 5'-phosphate + ammonium + hydrogen peroxide  (cytosol)
   Genes: (L_digitata_M_contig9099_1_1) or (L_digitata_M_contig9714_1_2) or (L_digitata_M_contig7969_7_1) or (L_digitata_M_contig2411_1_1) or (L_digitata_M_contig9771_2_1) or (L_digitata_M_contig46096_1_1) or (L_digitata_M_contig77683_1_1) or (L_digitata_M_contig9771_2_1 and L_digitata_M_contig77683_1_1 and L_digitata_M_contig9099_1_1)

5. Pyridoxine:NADP+ 4-oxidoreductase
   NADP+ + pyridoxine ⇌ H+ + NADPH + pyridoxal  (cytosol)
   Genes: (L_digitata_M_contig2126_3_2) or (L_digitata_M_contig29074_1_1 and L_digitata_M_contig70431_2_1 and L_digitata_M_contig147234_1_1 and L_digitata_M_contig141938_1_1) or (L_digitata_M_contig121740_1_1)

6. ATP:pyridoxal 5'-phosphotransferase
   pyridoxal + ATP → pyridoxal 5'-phosphate + H+ + ADP  (cytosol)
   Genes: (L_digitata_M_contig98618_1_1 and L_digitata_M_contig29741_1_2) or (L_digitata_M_contig29741_1_2) or (L_digitata_M_contig98618_1_1)

Genes: L_digitata_M_contig9099_1_1, L_digitata_M_contig9714_1_2, L_digitata_M_contig7969_7_1, L_digitata_M_contig2411_1_1, L_digitata_M_contig9771_2_1, L_digitata_M_contig46096_1_1, L_digitata_M_contig77683_1_1, L_digitata_M_contig98618_1_1, L_digitata_M_contig29741_1_2, L_digitata_M_contig2126_3_2, L_digitata_M_contig29074_1_1, L_digitata_M_contig70431_2_1, L_digitata_M_contig147234_1_1, L_digitata_M_contig141938_1_1, L_digitata_M_contig121740_1_1

Subsystem: pyridoxal 5'-phosphate salvage I